A KEGG organism pathway
Organism: Staphylococcus delphini (Prokaryotes > Bacteria > Bacilli > Staphylococcus)
Genes are placed on KEGG's reference pathway by orthology. The organism may not use every step.

## Reaction sequence 1
Step 1: D-Glyceraldehyde 3-phosphate + Pyruvate <=> 1-Deoxy-D-xylulose 5-phosphate. Pyruvate + D-Glyceraldehyde 3-phosphate <=> 1-Deoxy-D-xylulose 5-phosphate + CO2 (R05636, EC 2.2.1.7). Catalysed by 1-deoxy-D-xylulose-5-phosphate synthase: dxs (NCTC12225_01492).
Step 2: 1-Deoxy-D-xylulose 5-phosphate => 2-C-Methyl-D-erythritol 4-phosphate. 2-C-Methyl-D-erythritol 4-phosphate + NADP+ <=> 1-Deoxy-D-xylulose 5-phosphate + NADPH + H+ (R05688, EC 1.1.1.267). Catalysed by 1-deoxy-D-xylulose-5-phosphate reductoisomerase: dxr (NCTC12225_01754).
Step 3: 2-C-Methyl-D-erythritol 4-phosphate => 4-(Cytidine 5'-diphospho)-2-C-methyl-D-erythritol. 2-C-Methyl-D-erythritol 4-phosphate + CTP <=> 4-(Cytidine 5'-diphospho)-2-C-methyl-D-erythritol + Diphosphate (R05633, EC 2.7.7.60). Catalysed by 2-C-methyl-D-erythritol 4-phosphate cytidylyltransferase: ispD (NCTC12225_02467).
Step 4: 4-(Cytidine 5'-diphospho)-2-C-methyl-D-erythritol => 2-Phospho-4-(cytidine 5'-diphospho)-2-C-methyl-D-erythritol. 4-(Cytidine 5'-diphospho)-2-C-methyl-D-erythritol + ATP <=> 2-Phospho-4-(cytidine 5'-diphospho)-2-C-methyl-D-erythritol + ADP (R05634, EC 2.7.1.148). Catalysed by 4-diphosphocytidyl-2-C-methyl-D-erythritol kinase: ispE (NCTC12225_02520).
Step 5: 2-Phospho-4-(cytidine 5'-diphospho)-2-C-methyl-D-erythritol => 2-C-Methyl-D-erythritol 2,4-cyclodiphosphate. 2-Phospho-4-(cytidine 5'-diphospho)-2-C-methyl-D-erythritol <=> 2-C-Methyl-D-erythritol 2,4-cyclodiphosphate + CMP (R05637, EC 4.6.1.12). Catalysed by 2-C-methyl-D-erythritol 2,4-cyclodiphosphate synthase: ispF (NCTC12225_02466).
Step 6: 2-C-Methyl-D-erythritol 2,4-cyclodiphosphate => 1-Hydroxy-2-methyl-2-butenyl 4-diphosphate. 2-C-Methyl-D-erythritol 2,4-cyclodiphosphate + 2 Reduced ferredoxin <=> 1-Hydroxy-2-methyl-2-butenyl 4-diphosphate + H2O + 2 Oxidized ferredoxin (R08689, EC 1.17.7.1). Catalysed by (E)-4-hydroxy-3-methylbut-2-enyl-diphosphate synthase: ispG (NCTC12225_01454). Alternatively: 1-Hydroxy-2-methyl-2-butenyl 4-diphosphate + H2O + Oxidized flavodoxin <=> 2-C-Methyl-D-erythritol 2,4-cyclodiphosphate + Reduced flavodoxin (R10859, EC 1.17.7.3). Catalysed by (E)-4-hydroxy-3-methylbut-2-enyl-diphosphate synthase: ispG.
Step 7: 1-Hydroxy-2-methyl-2-butenyl 4-diphosphate => Isopentenyl diphosphate. 1-Hydroxy-2-methyl-2-butenyl 4-diphosphate + 2 Reduced ferredoxin + 2 H+ <=> Isopentenyl diphosphate + 2 Oxidized ferredoxin + H2O (R05884, EC 1.17.7.4). Catalysed by 4-hydroxy-3-methylbut-2-en-1-yl diphosphate reductase: ispH (NCTC12225_01448).
Step 8: Isopentenyl diphosphate <=> Dimethylallyl diphosphate (R01123, EC 5.3.3.2). Catalysed by isopentenyl-diphosphate Delta-isomerase: fni (NCTC12225_00542).

## Reaction sequence 2
Step 1: Dimethylallyl diphosphate + Isopentenyl diphosphate => Geranyl diphosphate. Dimethylallyl diphosphate + Isopentenyl diphosphate <=> Diphosphate + Geranyl diphosphate (R01658, EC 2.5.1.1). Catalysed by geranylgeranyl diphosphate synthase, type II: ispA (NCTC12225_01491).
Step 2: Geranyl diphosphate + Isopentenyl diphosphate => trans,trans-Farnesyl diphosphate. Geranyl diphosphate + Isopentenyl diphosphate <=> Diphosphate + trans,trans-Farnesyl diphosphate (R02003, EC 2.5.1.10). Catalysed by geranylgeranyl diphosphate synthase, type II: ispA.
Step 3: trans,trans-Farnesyl diphosphate + Isopentenyl diphosphate => Geranylgeranyl diphosphate. trans,trans-Farnesyl diphosphate + Isopentenyl diphosphate <=> Diphosphate + Geranylgeranyl diphosphate (R02061, EC 2.5.1.29). Catalysed by geranylgeranyl diphosphate synthase, type II: ispA.

## Further reactions
- Acetyl-CoA <=> Acetoacetyl-CoA. 2 Acetyl-CoA <=> CoA + Acetoacetyl-CoA (R00238, EC 2.3.1.9). Catalysed by acetyl-CoA C-acetyltransferase: vraB (NCTC12225_02413), NCTC12225_00111.
- 1-Hydroxy-2-methyl-2-butenyl 4-diphosphate => Dimethylallyl diphosphate. Dimethylallyl diphosphate + 2 Oxidized ferredoxin + H2O <=> 1-Hydroxy-2-methyl-2-butenyl 4-diphosphate + 2 Reduced ferredoxin + 2 H+ (R08210, EC 1.17.7.4). Catalysed by 4-hydroxy-3-methylbut-2-en-1-yl diphosphate reductase: ispH.
- trans,trans-Farnesyl diphosphate => di-trans,poly-cis-Undecaprenyl diphosphate. trans,trans-Farnesyl diphosphate + 8 Isopentenyl diphosphate <=> di-trans,poly-cis-Undecaprenyl diphosphate + 8 Diphosphate (R06447, EC 2.5.1.31). Catalysed by undecaprenyl diphosphate synthase: uppS (NCTC12225_01756).
- trans,trans-Farnesyl diphosphate => all-trans-Heptaprenyl diphosphate. trans,trans-Farnesyl diphosphate + 4 Isopentenyl diphosphate <=> all-trans-Heptaprenyl diphosphate + 4 Diphosphate (R09247, EC 2.5.1.30). Catalysed by heptaprenyl diphosphate synthase component 1: NCTC12225_01535; heptaprenyl diphosphate synthase component 2: hepT (NCTC12225_01537).

Name of this pathway: Terpenoid backbone biosynthesis - Staphylococcus delphini
KEGG pathway sdp00900
Class: Metabolism > Metabolism of terpenoids and polyketides

Terpenoids, also known as isoprenoids, are a large class of natural products consisting of isoprene (C5) units. There are two biosynthetic pathways, the mevalonate pathway and the non-mevalonate pathway or the MEP/DOXP pathway, for the terpenoid building blocks: isopentenyl diphosphate (IPP) and dimethylallyl diphosphate (DMAPP). The action of prenyltransferases then generates higher-order building blocks: geranyl diphosphate (GPP), farsenyl diphosphate (FPP), and geranylgeranyl diphosphate (GGPP), which are the precursors of monoterpenoids (C10), sesquiterpenoids (C15), and diterpenoids (C20), respectively. Condensation of these building blocks gives rise to the precursors of sterols (C30) and carotenoids (C40). The MEP/DOXP pathway is absent in higher animals and fungi, but in green plants the MEP/DOXP and mevalonate pathways co-exist in separate cellular compartments. The MEP/DOXP pathway, operating in the plastids, is responsible for the formation of essential oil monoterpenes and linalyl acetate, some sesquiterpenes, diterpenes, and carotenoids and phytol. The mevalonate pathway, operating in the cytosol, gives rise to triterpenes, sterols, and most sesquiterpenes.

## Modules complete in this genome
- C10-C20 isoprenoid biosynthesis, bacteria (M00364)
- C5 isoprenoid biosynthesis, non-mevalonate pathway (M00096)
